# Glucagon signaling pathway - Chionomys nivalis (European snow vole)
KEGG pathway cnl04922
Organism: Chionomys nivalis (European snow vole) (Eukaryotes > Animals > Mammals > Rodents)
Genes are placed on KEGG's reference pathway by orthology. The organism may not use every step.
Only part of this genome's gene assignments is listed here.
Class: Organismal Systems > Endocrine system

## Interactions and regulation (reference wiring, genes placed by orthology)
  The complex of Creb1 group (Creb1, Atf2, Atf4, Creb3l2, Creb3l1, Creb3, Creb3l4, Creb5, 130876082 [CREB3], 130876108 [CREB3]) + Crtc2 + Crebbp/130888524 [EP300] induces expression of Ppargc1a, Sik1, G6pc3/G6pc1, Pck1/Pck2 and Cpt1a/Cpt1b/Cpt1c.
  Ppargc1a changes state to Ppargc1a.
  Sik1 inhibits Crtc2 by phosphorylation.
  Crtc2 changes state to Crtc2.
  Gcg activates Gcgr.
  Gcgr activates 130881613 [GNAS] and 130879335 [GNAQ].
  130879335 [GNAQ] activates Plcb3 group (Plcb3, Plcb4, Plcb1, Plcb2).
  Plcb3 group activates D-myo-Inositol 1,4,5-trisphosphate.
  D-myo-Inositol 1,4,5-trisphosphate activates Itpr1/Itpr2.
  130881613 [GNAS] activates Adcy2.
  Adcy2 activates 3',5'-Cyclic AMP.
  3',5'-Cyclic AMP activates Prkaca/Prkacb.
  Prkaca/Prkacb activates Creb1 group, Itpr1/Itpr2, Pfkfb1 and the complex of Phkb group (Phkb, Phka2, Phka1, Phkg1, Phkg2) + 130873132 [CALM] by phosphorylation.
  Prkaca/Prkacb inhibits Sik2, Gys1/Gys2 and Pkm by phosphorylation.
  Prkaca/Prkacb indirectly activates Ppp4r3b/Ppp4r3a/Ppp4c and Prkaa2 group (Prkaa2, Prkaa1, Prkab1, Prkab2, Prkag3, Prkag2, Prkag1).
  Creb1 group changes state to Creb1 group.
  Ppp4r3b/Ppp4r3a/Ppp4c inhibits Crtc2 by dephosphorylation.
  Sik2 inhibits Crtc2 by phosphorylation.
  Prkaa2 group inhibits Acaca/Acacb by phosphorylation.
  The complex of Phkb group + 130873132 [CALM] activates Pygm/Pygb/Pygl by phosphorylation.
  Calcium cation activates Camk2b group (Camk2b, Camk2g, Camk2a, Camk2d) and Ppp3cb group (Ppp3cb, Ppp3cc, Ppp3ca, Ppp3r1, Ppp3r2).
  Ppp3cb group activates Crtc2 by dephosphorylation.
  Camk2b group indirectly activates Foxo1 by phosphorylation.
  Foxo1 changes state to Foxo1.
  The complex of Ppargc1a + Ppara induces expression of G6pc3/G6pc1, Pck1/Pck2 and Cpt1a/Cpt1b/Cpt1c.
  The complex of Ppargc1a + Foxo1 induces expression of G6pc3/G6pc1, Pck1/Pck2 and Cpt1a/Cpt1b/Cpt1c.
  Malonyl-CoA inhibits Cpt1a/Cpt1b/Cpt1c.
  Prmt1/130888619 [PRMT1] activates Foxo1.
  beta-D-Fructose 2,6-bisphosphate activates Pfkl/Pfkp/Pfkm.
  beta-D-Fructose 2,6-bisphosphate inhibits Fbp1/Fbp2.

## Genes
  Pdha1 (130867301): pyruvate dehydrogenase E1 component subunit alpha [K00161; EC 1.2.4.1]
  Pdha2 (130890181): pyruvate dehydrogenase E1 component subunit alpha [K00161; EC 1.2.4.1]
  Pdhb (130875170): pyruvate dehydrogenase E1 component subunit beta [K00162; EC 1.2.4.1]
  Pygm (130880088): glycogen phosphorylase [K00688; EC 2.4.1.1]
  Pygb (130881056): glycogen phosphorylase [K00688; EC 2.4.1.1]
  Pygl (130882962): glycogen phosphorylase [K00688; EC 2.4.1.1]
  Gys1 (130868984): glycogen synthase [K00693; EC 2.4.1.11]
  Gys2 (130877890): glycogen synthase [K00693; EC 2.4.1.11]
  Pfkl (130862075): 6-phosphofructokinase 1 [K00850; EC 2.7.1.11]
  Pfkp (130885459): 6-phosphofructokinase 1 [K00850; EC 2.7.1.11]
  Pfkm (130888618): 6-phosphofructokinase 1 [K00850; EC 2.7.1.11]
  Phkg1 (130871258): phosphorylase kinase gamma subunit [K00871; EC 2.7.11.19]
  Phkg2 (130879039): phosphorylase kinase gamma subunit [K00871; EC 2.7.11.19]
  Pkm (130872557): pyruvate kinase [K00873; EC 2.7.1.40]
  G6pc3 (130877941): glucose-6-phosphatase [K01084; EC 3.1.3.9]
  G6pc1 (130878439): glucose-6-phosphatase [K01084; EC 3.1.3.9]
  Pck1 (130881419): phosphoenolpyruvate carboxykinase (GTP) [K01596; EC 4.1.1.32]
  Pck2 (130884904): phosphoenolpyruvate carboxykinase (GTP) [K01596; EC 4.1.1.32]
  130872191: phosphoglycerate mutase 1-like [K01834; EC 5.4.2.11]
  Acacb (130871028): acetyl-CoA carboxylase / biotin carboxylase 2 [K01946; EC 6.4.1.2, 6.3.4.14, 2.1.3.15]
  130873132: calmodulin-1-like [K02183]
  Fbp1 (130885817): fructose-1,6-bisphosphatase I [K03841; EC 3.1.3.11]
  Fbp2 (130885828): fructose-1,6-bisphosphatase I [K03841; EC 3.1.3.11]
  Prkaca (130863702): protein kinase A [K04345; EC 2.7.11.11]
  Prkacb (130889394): protein kinase A [K04345; EC 2.7.11.11]
  Ppp3cb (130884637): serine/threonine-protein phosphatase 2B catalytic subunit [K04348; EC 3.1.3.16]
  Ppp3cc (130884848): serine/threonine-protein phosphatase 2B catalytic subunit [K04348; EC 3.1.3.16]
  Ppp3ca (130889384): serine/threonine-protein phosphatase 2B catalytic subunit [K04348; EC 3.1.3.16]
  Atf4 (130888772): cyclic AMP-dependent transcription factor ATF-4 [K04374]
  Atf2 (130864646): cyclic AMP-dependent transcription factor ATF-2 [K04450]
  Akt2 (130862153): RAC serine/threonine-protein kinase [K04456; EC 2.7.11.1]
  Akt3 (130874822): RAC serine/threonine-protein kinase [K04456; EC 2.7.11.1]
  Akt1 (130882484): RAC serine/threonine-protein kinase [K04456; EC 2.7.11.1]
  Crebbp (130876871): E1A/CREB-binding protein [K04498; EC 2.3.1.48]
  130888524: E1A/CREB-binding protein [K04498; EC 2.3.1.48]
  Camk2b (130875433): calcium/calmodulin-dependent protein kinase (CaM kinase) II [K04515; EC 2.7.11.17]
  Camk2g (130884638): calcium/calmodulin-dependent protein kinase (CaM kinase) II [K04515; EC 2.7.11.17]
  Camk2a (130886462): calcium/calmodulin-dependent protein kinase (CaM kinase) II [K04515; EC 2.7.11.17]
  Camk2d (130889692): calcium/calmodulin-dependent protein kinase (CaM kinase) II [K04515; EC 2.7.11.17]
  Gcgr (130878238): glucagon receptor [K04583]
  130881613: guanine nucleotide-binding protein G(s) subunit alpha [K04632]
  130879335: guanine nucleotide-binding protein G(q) subunit alpha [K04634]
  Itpr1 (130869356): inositol 1,4,5-triphosphate receptor type 1 [K04958]
  Itpr2 (130888731): inositol 1,4,5-triphosphate receptor type 2 [K04959]
  Gcg (130864926): glucagon [K05259]
  Plcb3 (130879697): phosphatidylinositol phospholipase C, beta [K05858; EC 3.1.4.11]
  Plcb4 (130881153): phosphatidylinositol phospholipase C, beta [K05858; EC 3.1.4.11]
  Plcb1 (130881178): phosphatidylinositol phospholipase C, beta [K05858; EC 3.1.4.11]
  Plcb2 (130881701): phosphatidylinositol phospholipase C, beta [K05858; EC 3.1.4.11]
  Creb1 (130864321): cyclic AMP-responsive element-binding protein 1 [K05870]
  Ppp3r1 (130875918): serine/threonine-protein phosphatase 2B regulatory subunit [K06268]
  Ppp3r2 (130888193): serine/threonine-protein phosphatase 2B regulatory subunit [K06268]
  Phkb (130863870): phosphorylase kinase alpha/beta subunit [K07190]
  Phka2 (130867297): phosphorylase kinase alpha/beta subunit [K07190]
  Phka1 (130867410): phosphorylase kinase alpha/beta subunit [K07190]
  Prkaa2 (130883485): 5'-AMP-activated protein kinase, catalytic alpha subunit [K07198; EC 2.7.11.31]
  Prkaa1 (130887421): 5'-AMP-activated protein kinase, catalytic alpha subunit [K07198; EC 2.7.11.31]
  Prkab1 (130871856): 5'-AMP-activated protein kinase, regulatory beta subunit [K07199]
  Prkab2 (130889653): 5'-AMP-activated protein kinase, regulatory beta subunit [K07199]
  Prkag3 (130864960): 5'-AMP-activated protein kinase, regulatory gamma subunit [K07200]
  Prkag2 (130882835): 5'-AMP-activated protein kinase, regulatory gamma subunit [K07200]
  Prkag1 (130888468): 5'-AMP-activated protein kinase, regulatory gamma subunit [K07200]
  Foxo1 (130865906): forkhead box protein O1 [K07201]
  Ppargc1a (130875881): alpha peroxisome proliferator-activated receptor gamma coactivator 1-alpha [K07202]
  Ppara (130888710): peroxisome proliferator-activated receptor alpha [K07294]
  130867334: MFS transporter, SP family, solute carrier family 2 (facilitated glucose transporter), member 1 [K07299]
  Slc2a1 (130884063): MFS transporter, SP family, solute carrier family 2 (facilitated glucose transporter), member 1 [K07299]
  Slc2a2 (130865832): MFS transporter, SP family, solute carrier family 2 (facilitated glucose transporter), member 2 [K07593]
  Adcy2 (130887307): adenylate cyclase 2 [K08042; EC 4.6.1.1]
  Cpt1a (130880305): carnitine O-palmitoyltransferase 1, liver isoform [K08765; EC 2.3.1.21]
  Creb5 (130879277): cyclic AMP-responsive element-binding protein 5 [K09047]
  130876082: cyclic AMP-responsive element-binding protein 3 [K09048]
  130876108: cyclic AMP-responsive element-binding protein 3 [K09048]
  Creb3l2 (130879071): cyclic AMP-responsive element-binding protein 3 [K09048]
  Creb3l1 (130881356): cyclic AMP-responsive element-binding protein 3 [K09048]
  Creb3 (130888190): cyclic AMP-responsive element-binding protein 3 [K09048]
  Creb3l4 (130889670): cyclic AMP-responsive element-binding protein 3 [K09048]
  Acaca (130877313): acetyl-CoA carboxylase / biotin carboxylase 1 [K11262; EC 6.4.1.2, 6.3.4.14, 2.1.3.15]
  Prmt1 (130868922): type I protein arginine methyltransferase [K11434; EC 2.1.1.319]
  130888619: type I protein arginine methyltransferase [K11434; EC 2.1.1.319]
  Gck (130876091): glucokinase [K12407; EC 2.7.1.2]
  Ppp4c (130880711): serine/threonine-protein phosphatase 4 catalytic subunit [K15423; EC 3.1.3.16]
  Sik2 (130873197): serine/threonine-protein kinase SIK2 [K16311; EC 2.7.11.1]
  Crtc2 (130890165): CREB-regulated transcription coactivator 2 [K16333]
  Ppp4r3b (130876166): protein phosphatase 4 regulatory subunit 3 [K17491]
  Ppp4r3a (130882365): protein phosphatase 4 regulatory subunit 3 [K17491]
  Sik1 (130862244): serine/threonine-protein kinase SIK1 [K19008; EC 2.7.11.1]
  Pfkfb1 (130867526): 6-phosphofructo-2-kinase / fructose-2,6-biphosphatase 1 [K19028; EC 2.7.1.105, 3.1.3.46]
  Cpt1b (130888591): carnitine O-palmitoyltransferase 1, muscle isoform [K19523; EC 2.3.1.21]
  Cpt1c (130868915): carnitine O-palmitoyltransferase 1, brain isoform [K19524; EC 2.3.1.21]
